Pathway: Propanoate metabolism - Castanea sativa (European chestnut)
KEGG pathway csaa00640
Organism: Castanea sativa (European chestnut) (Eukaryotes > Plants > Eudicots > Beech family)
Projected from a reference pathway through KEGG orthologs, so not all of it need apply to this organism.
Only part of this genome's gene assignments is listed here.
Class: Metabolism > Carbohydrate metabolism

Malonate semialdehyde pathway, propanoyl-CoA => acetyl-CoA (module M00013, partly present)
1) Propanoyl-CoA <=> Propenoyl-CoA. Reaction R04432 or R12356.
2) Propenoyl-CoA <=> 3-Hydroxypropionyl-CoA. 3-Hydroxypropionyl-CoA <=> Propenoyl-CoA + H2O (R03045, EC 4.2.1.17). Catalysed by enoyl-CoA hydratase: 142624712.
3) 3-Hydroxypropionyl-CoA => 3-Hydroxypropanoate. 3-Hydroxypropanoate + CoA <=> 3-Hydroxypropionyl-CoA + H2O (R03158, EC 3.1.2.4). Catalysed by 3-hydroxyisobutyryl-CoA hydrolase: 142640861.
4) 3-Hydroxypropanoate <=> 3-Oxopropanoate. 3-Hydroxypropanoate + NAD+ <=> 3-Oxopropanoate + NADH + H+ (R01608, EC 1.1.1.59). Catalysed by 3-hydroxyisobutyrate/3-hydroxypropionate dehydrogenase: 142636551.
5) 3-Oxopropanoate => Acetyl-CoA. 3-Oxopropanoate + CoA + NAD+ <=> Acetyl-CoA + CO2 + NADH + H+ (R00705, EC 1.2.1.18, 1.2.1.27). Catalysed by malonate-semialdehyde dehydrogenase (acetylating) / methylmalonate-semialdehyde dehydrogenase: 142643309. Alternatively: 3-Oxopropanoate + CoA + NADP+ <=> Acetyl-CoA + CO2 + NADPH + H+ (R00706, EC 1.2.1.18). Catalysed by malonate-semialdehyde dehydrogenase (acetylating) / methylmalonate-semialdehyde dehydrogenase: 142643309.

Further reactions
(2S,3R)-3-Hydroxybutane-1,2,3-tricarboxylate <=> Succinate. (2S,3R)-3-Hydroxybutane-1,2,3-tricarboxylate <=> Pyruvate + Succinate (R00409, EC 4.1.3.30). Catalysed by isocitrate/methylisocitrate lyase: 142641765.
Propanoyl-CoA <=> Propionyladenylate. Propionyladenylate + CoA <=> AMP + Propanoyl-CoA (R00926, EC 6.2.1.1). Catalysed by acetyl-CoA synthetase: 142643871.
Propionyladenylate <=> Propanoate. ATP + Propanoate <=> Diphosphate + Propionyladenylate (R01354, EC 6.2.1.1). Catalysed by acetyl-CoA synthetase: 142643871.
Thiamin diphosphate + 2-Oxobutanoate => 2-(alpha-Hydroxypropyl)thiamine diphosphate. 2-Oxobutanoate + Thiamin diphosphate <=> 2-(alpha-Hydroxypropyl)thiamine diphosphate + CO2 (R10996, EC 1.2.4.4). Catalysed by 2-oxoisovalerate dehydrogenase E1 component subunit alpha: 142621139; 2-oxoisovalerate dehydrogenase E1 component subunit beta: 142607320.
2-(alpha-Hydroxypropyl)thiamine diphosphate + Enzyme N6-(lipoyl)lysine <=> Enzyme N6-(S-propyldihydrolipoyl)lysine + Thiamin diphosphate (R10997, EC 1.2.4.4). Catalysed by 2-oxoisovalerate dehydrogenase E1 component subunit alpha: 142621139; 2-oxoisovalerate dehydrogenase E1 component subunit beta: 142607320.
Enzyme N6-(S-propyldihydrolipoyl)lysine => Enzyme N6-(dihydrolipoyl)lysine + Propanoyl-CoA. Propanoyl-CoA + Enzyme N6-(dihydrolipoyl)lysine <=> CoA + Enzyme N6-(S-propyldihydrolipoyl)lysine (R10998, EC 2.3.1.168). Catalysed by 2-oxoisovalerate dehydrogenase E2 component (dihydrolipoyl transacylase): 142625837.
Enzyme N6-(dihydrolipoyl)lysine => Enzyme N6-(lipoyl)lysine. Enzyme N6-(dihydrolipoyl)lysine + NAD+ <=> Enzyme N6-(lipoyl)lysine + NADH + H+ (R07618, EC 1.8.1.4). Catalysed by dihydrolipoyl dehydrogenase: 142624347.
Acetyl-CoA => Malonyl-CoA. ATP + Acetyl-CoA + HCO3- <=> ADP + Orthophosphate + Malonyl-CoA (R00742, EC 6.4.1.2). Catalysed by acetyl-CoA carboxylase carboxyl transferase subunit beta: accD (63648122); acetyl-CoA carboxylase / biotin carboxylase 1: 142613693.
Malonyl-CoA => Acetyl-CoA. Malonyl-CoA <=> Acetyl-CoA + CO2 (R00233, EC 4.1.1.9). Catalysed by malonyl-CoA decarboxylase: 142633843.
(S)-Methylmalonate semialdehyde => Propanoyl-CoA. (S)-Methylmalonate semialdehyde + CoA + NAD+ <=> Propanoyl-CoA + CO2 + NADH + H+ (R00935, EC 1.2.1.27). Catalysed by malonate-semialdehyde dehydrogenase (acetylating) / methylmalonate-semialdehyde dehydrogenase: 142643309.
Succinate <=> Succinyl-CoA. GTP + Succinate + CoA <=> GDP + Orthophosphate + Succinyl-CoA (R00432, EC 6.2.1.4). Catalysed by succinyl-CoA synthetase alpha subunit: 142631028; succinyl-CoA synthetase beta subunit: 142619245.
